Protein translocation > nucleus > nucleocytoplasmic transport > nuclear pore complex (NPC) > nuclear basket > nucleoporin (NUA)
Eucalyptus grandis, MapMan bin assignment (PLAZA 5.0)

Identifier: 23.5.1.1.5.2
Parent bin: Protein translocation > nucleus > nucleocytoplasmic transport > nuclear pore complex (NPC) > nuclear basket

Genes assigned to this bin (1):
- LOC104451048 (nuclear-pore anchor)
